Organism: Arabidopsis halleri

Inferred computationally, by protein orthology, from the curated rice pathway; names of forms and residue numbers follow that pathway's proteins.

Steps in order:

1. chorismate mutase
Equation: CRSM [plastid stroma] -> prephenate [cytosol]
Catalyst: chorismate mutase [cytosol], chorismate mutase activity (EC 5.4.99.5)
Where:
  CRSM = chorismic acid
  prephenate = prephenic acid
  chorismate mutase = any of g10550, Homologues of chorismate mutase (LOC_OS01G55870.1)
  Homologues of chorismate mutase (LOC_OS01G55870.1) = any of g25216, g28687
Next: step 2

2. prephenate dehydratase
Equation: prephenate -> phenylpyruvate + H2O + CO2
Takes place in: cytosol
Catalyst: prephenate dehydratase, prephenate dehydratase activity (EC 4.2.1.51)
Where:
  phenylpyruvate = keto-phenylpyruvic acid
  prephenate dehydratase = any of g04903, Homologues of prephenate dehydratase domain containing protein (LOC_OS09G39260.1), g11801
  Homologues of prephenate dehydratase domain containing protein (LOC_OS09G39260.1) = any of g29273, g27123
Next: step 3

3. aromatic amino acid transferase
Equation: phenylpyruvate + L-Glu -> L-Phe + 2OG
Takes place in: cytosol
Catalyst: Homologues of aminotransferase / tyrosine transaminase, aromatic-amino-acid:2-oxoglutarate transaminase activity (EC 2.6.1.57)
Where:
  L-Glu = L-glutamate(1-)
  L-Phe = L-phenylalanine zwitterion
  2OG = 2-oxoglutarate(2-)
  Homologues of aminotransferase / tyrosine transaminase = any of g25820, g04408, g22345, g09456, g22344, g10471, g04409, g10470, g16283
Leads on, in another pathway, to: Conversion of cytosolic phenylpyruvate into phenylacetaldehyde; Phenylalanine ammonia-lyase

Genes (16): g04408, g04409, g04903, g09456, g10470, g10471, g10550, g11801, g16283, g22344, g22345, g25216, g25820, g27123, g28687, g29273

These steps make up the pathway: Phenylalanine biosynthesis I
Plant Reactome R-AHA-1119389; GO: obsolete L-phenylalanine biosynthetic process from chorismate via phenylpyruvate (GO:0033585)

Part of: Amino acid biosynthesis